2060066.9 (emmamglass/ProbioticsAndWomensHealth): Glycine, serine and threonine metabolism
Organism: Chimaeribacter arupi
36 reactions and 53 genes.
The model file names no subsystems; reactions are grouped by the subsystem or pathway that their identifiers have in BiGG, VMH, KEGG or MetaCyc, so a group may be only a fragment of its pathway.
The model names genes by KEGG entries, such as this:HZT40_22850. These are probably homologs, not this organism's own genes.

1. ATP:L-homoserine O-phosphotransferase, EC 2.7.1.39
   L-Homoserine + ATP → O-Phospho-L-homoserine + ADP + H+  (cytosol)
   Genes: this:HZT40_22850 or sers:SERRSCBI_03065 or now:GBF35_27745

2. O-Phospho-L-homoserine phospho-lyase (adding water), EC 4.2.3.1, 4.2.99.2
   H2O + O-Phospho-L-homoserine → Phosphate + L-Threonine  (cytosol)
   Genes: ssur:ATE40_000015 or chyo:CHH_0674

3. Threonine Aldolase, EC 4.1.2.5
   L-Threonine ⇌ Glycine + Acetaldehyde  (cytosol)
   Genes: yhi:D5F51_05880

4. Rxn0-5234.M.Chlamyexp.L-Allo-Threonine, EC 4.1.2.48, 4.1.2.49, 4.1.2.5
   L-Allothreonine ⇌ Acetaldehyde + Glycine  (cytosol)
   Genes: yhi:D5F51_05880

5. Acetyl-Coa:Glycine C-Acetyltransferase, EC 2.3.1.29
   Acetyl-CoA + Glycine ⇌ L-2-Amino-acetoacetate + CoA  (cytosol)
   Genes: smar:SM39_4558

6. L-Threonine:NAD+ oxidoreductase, EC 1.1.1.103
   NAD + L-Threonine ⇌ NADH + H+ + L-2-Amino-acetoacetate  (cytosol)
   Genes: yru:BD65_1911

7. 5,10-Methylenetetrahydrofolate:glycine hydroxymethyltransferase, EC 2.1.2.1
   L-Serine + Tetrahydrofolate ⇌ H2O + Glycine + 5-10-Methylenetetrahydrofolate  (cytosol)
   Genes: aji:C0Z10_10315 or serm:CLM71_17905

8. Glycine Transaminase, EC 2.6.1.4, 2.6.1.44
   L-Glutamate + Glyoxalate ⇌ 2-Oxoglutarate + Glycine  (cytosol)
   Genes: tfr:BR63_07000

9. L-2,4-diaminobutyrate:2-oxoglutarate 4-aminotransferase, EC 2.6.1.-, 2.6.1.76
   L-Aspartate4-semialdehyde + L-Glutamate ⇌ 2-Oxoglutarate + L-2,4-Diaminobutyrate  (cytosol)
   Genes: smw:SMWW4_v1c24180

10. 3Php Transaminase, EC 2.6.1.52
   2-Oxoglutarate + phosphoserine ⇌ L-Glutamate + 3-Phosphonooxypyruvate  (cytosol)
   Genes: rah:Rahaq_1507

11. Phosphoglycerate Dehydrogenase, EC 1.1.1.95
   NAD + 3-Phosphoglycerate ⇌ 3-Phosphonooxypyruvate + NADH + H+  (cytosol)
   Genes: ecli:ECNIH5_20810 or smw:SMWW4_v1c40350 or daq:DAQ1742_03345 or malg:MALG_01288

12. rxn07840, EC 1.14.11.-, 1.14.11.55
   O2 + 2-Oxoglutarate + Ectoine → 5-Hydroxyectoine + CO2 + Succinate  (cytosol)
   Genes: pvr:PverR02_21760

13. L-2,4-diaminobutanoate carboxy-lyase, EC 4.1.1.86
   L-2,4-Diaminobutyrate + H+ → 1,3-Propanediamine + CO2  (cytosol)
   Genes: rox:BV494_04395 or sply:Q5A_012645

14. N2-acetyl-L-2,4-diaminobutanoate amidohydrolase, EC 3.5.1.-, 3.5.1.125
   H2O + (2S)-2-acetamido-4-aminobutanoate ⇌ Acetate + L-2,4-Diaminobutyrate  (cytosol)
   Genes: daa:AKL17_0185

15. Serine--Glyoxylate Aminotransferase, EC 2.6.1.45
   Glyoxalate + L-Serine ⇌ Glycine + Hydroxypyruvate  (cytosol)
   Genes: tfr:BR63_07000

16. Glycine-Cleavage Complex (Lipoylprotein), Mitochondrial, EC 1.4.4.2
   Glycine + H+ + Lipoylprotein ⇌ CO2 + S-Aminomethyldihydrolipoylprotein  (cytosol)
   Genes: raq:Rahaq2_3575

17. S-Aminomethyldihydrolipoylprotein:(6S)-Tetrahydrofolate Aminomethyltransferase (Ammonia-Forming), EC 2.1.2.10
   S-Aminomethyldihydrolipoylprotein + Tetrahydrofolate ⇌ Dihydrolipolprotein + NH3 + 5-10-Methylenetetrahydrofolate  (cytosol)
   Genes: smac:SMDB11_3312 or bsed:DN745_17140

18. dihydrolipoylprotein:NAD+ oxidoreductase, EC 1.8.1.4
   NAD + Dihydrolipolprotein ⇌ Lipoylprotein + NADH + H+  (cytosol)
   Genes: sof:NCTC11214_02609 or yep:YE105_C0130

19. D-Glycerate Dehydrogenase, EC 1.1.1.79, 1.1.1.81
   NADP + Glycerate ⇌ NADPH + H+ + Hydroxypyruvate  (cytosol)
   Genes: pao:Pat9b_5268 or eame:GXP68_00080 or kpk:A593_26115 or sply:Q5A_009695

20. D-Glycerate Dehydrogenase, EC 1.1.1.26, 1.1.1.29, 1.1.1.81
   NAD + Glycerate ⇌ NADH + H+ + Hydroxypyruvate  (cytosol)
   Genes: pao:Pat9b_5268 or eame:GXP68_00080 or kpk:A593_26115 or sply:Q5A_009695

21. Serine--Pyruvate Aminotransferase, EC 2.6.1.51
   Pyruvate + L-Serine ⇌ L-Alanine + Hydroxypyruvate  (cytosol)
   Genes: tfr:BR63_07000

22. L-serine dehydratase, EC 4.3.1.19
   L-Threonine → NH3 + 2-Oxobutyrate  (cytosol)
   Genes: mtem:GCE86_30410 or sof:NCTC11214_01478

23. Aspartate Kinase, EC 2.7.2.4
   ATP + L-Aspartate ⇌ 4-Phospho-L-aspartate + ADP  (cytosol)
   Genes: ssur:ATE40_018790 or ssur:ATE40_000005 or sry:M621_24925

24. Aspartate-Semialdehyde Dehydrogenase, EC 1.2.1.11
   NADPH + H+ + 4-Phospho-L-aspartate ⇌ NADP + Phosphate + L-Aspartate4-semialdehyde  (cytosol)
   Genes: serf:L085_03260 or aeo:O23A_p0920 or kci:CKCE_0405

25. Homoserine Dehydrogenase, EC 1.1.1.3
   NAD + L-Homoserine ⇌ NADH + H+ + L-Aspartate4-semialdehyde  (cytosol)
   Genes: ssur:ATE40_000005 or sry:M621_24925

26. Homoserine Dehydrogenase, EC 1.1.1.3
   NADP + L-Homoserine ⇌ NADPH + H+ + L-Aspartate4-semialdehyde  (cytosol)
   Genes: ssur:ATE40_000005 or sry:M621_24925

27. Betaine-Aldehyde Dehydrogenase, EC 1.2.1.8
   Betaine aldehyde + H2O + NAD ⇌ BET + NADH + 2 H+  (cytosol)
   Genes: aua:M673_09335 or smaf:D781_1432

28. P-Cumic Alcohol:Nadp+ Oxidoreductase, EC 1.2.1.8
   H2O + NADP + Betaine aldehyde ⇌ NADPH + 2 H+ + BET  (cytosol)
   Genes: aua:M673_09335 or smaf:D781_1432

29. R09800, EC 3.5.4.44
   Ectoine + H2O ⇌ (2S)-2-acetamido-4-aminobutanoate  (cytosol)
   Genes: hel:HELO_3665 or hmn:HM131_02830

30. L-O-Phosphoserine phosphohydrolase, EC 3.1.3.3
   phosphoserine + H2O → Phosphate + L-Serine  (cytosol)
   Genes: ssur:ATE40_023825

31. Tryptophan Synthase, EC 4.2.1.20
   L-Serine + Indoleglycerol phosphate ⇌ H2O + L-Tryptophan + Glyceraldehyde3-phosphate  (cytosol)
   Genes: spe:Spro_2672 or spe:Spro_2671

32. L-Serine Ammonia-Lyase, EC 4.2.1.13, 4.3.1.17, 4.3.1.19
   L-Serine → NH3 + Pyruvate  (cytosol)
   Genes: mtem:GCE86_30410 or sfw:WN53_23395 or sof:NCTC11214_01478

33. Cdp-Diacylglycerol:L-Serine 3-Phosphatidyltransferase, EC 2.7.8.8
   L-Serine + CDP-diacylglycerol ⇌ CMP + H+ + ps_BS  (cytosol)
   Genes: smaf:D781_3484

34. Creatine amidinohydrolase, EC 3.5.3.3
   Creatine + H2O → Sarcosine + Urea  (cytosol)
   Genes: mars:A8C75_10600 or krs:EQG70_01845

35. SARCOX-RXN, EC 1.5.3.1
   H2O + O2 + Sarcosine → H2O2 + Glycine + Formaldehyde  (cytosol)
   Genes: bme:BMEII0582 or srn:A4G23_03546 or psin:CAK95_15800

36. D-Serine Ammonia-Lyase, EC 4.3.1.18
   D-Serine → NH3 + Pyruvate  (cytosol)
   Genes: cem:LH23_07080